Organism: Fonsecaea multimorphosa CBS 102226. Proteins placed by automatic annotation (unreviewed entries).

Sub-pathway: L-histidine from 5-phospho-alpha-D-ribose 1-diphosphate
Step 1 of 9: ATP phosphoribosyltransferase (EC 2.4.2.17). Genes: Z520_10502 (A0A0D2JKV3)
  1-(5-phospho-beta-D-ribosyl)-ATP + diphosphate = 5-phospho-alpha-D-ribose 1-diphosphate + ATP [RHEA:18473]
Step 3 of 9: phosphoribosyl-AMP cyclohydrolase (EC 3.5.4.19); phosphoribosyl-ATP diphosphatase (EC 3.6.1.31); histidinol dehydrogenase (EC 1.1.1.23). Genes: Z520_02449 (A0A0D2HK97)
  1-(5-phospho-beta-D-ribosyl)-5'-AMP + H2O = 1-(5-phospho-beta-D-ribosyl)-5-[(5-phospho-beta-D-ribosylamino)methylideneamino]imidazole-4-carboxamide [RHEA:20049]
  1-(5-phospho-beta-D-ribosyl)-ATP + H2O = 1-(5-phospho-beta-D-ribosyl)-5'-AMP + diphosphate + H(+) [RHEA:22828]
  L-histidinol + 2 NAD(+) + H2O = L-histidine + 2 NADH + 3 H(+) [RHEA:20641]
Step 4 of 9: 1-(5-phosphoribosyl)-5-[(5-phosphoribosylamino)methylideneamino]imidazole-4-carboxamide isomerase (EC 5.3.1.16). Genes: Z520_09971 (A0A0D2IAS8)
  1-(5-phospho-beta-D-ribosyl)-5-[(5-phospho-beta-D-ribosylamino)methylideneamino]imidazole-4-carboxamide = 5-[(5-phospho-1-deoxy-D-ribulos-1-ylimino)methylamino]-1-(5-phospho-beta-D-ribosyl)imidazole-4-carboxamide [RHEA:15469]
Step 5 of 9: imidazole glycerol-phosphate synthase (EC 4.3.2.10); glutaminase (EC 3.5.1.2). Genes: Z520_08467 (A0A0D2JYW0)
  5-[(5-phospho-1-deoxy-D-ribulos-1-ylimino)methylamino]-1-(5-phospho-beta-D-ribosyl)imidazole-4-carboxamide + L-glutamine = D-erythro-1-(imidazol-4-yl)glycerol 3-phosphate + 5-amino-1-(5-phospho-beta-D-ribosyl)imidazole-4-carboxamide + L-glutamate + H(+) [RHEA:24793]
  L-glutamine + H2O = L-glutamate + NH4(+) [RHEA:15889]
Step 6 of 9: imidazoleglycerol-phosphate dehydratase (EC 4.2.1.19). Genes: Z520_10554 (A0A0D2KAU3)
  D-erythro-1-(imidazol-4-yl)glycerol 3-phosphate = 3-(imidazol-4-yl)-2-oxopropyl phosphate + H2O [RHEA:11040]
Step 8 of 9: histidinol-phosphatase (EC 3.1.3.15). Genes: Z520_03317 (A0A0D2K4A3)
  L-histidinol phosphate + H2O = L-histidinol + phosphate [RHEA:14465]

Pathway: L-histidine biosynthesis (amino-acid biosynthesis) in Fonsecaea multimorphosa CBS 102226.
